Organism: Rhizobium freirei PRF 81. Proteins placed by automatic annotation (unreviewed entries).

Sub-pathway: CoA from (R)-pantothenate
Step 1 of 5: pantothenate kinase (EC 2.7.1.33). Genes: coaA (RHSP_21665, N6UZN2)
  (R)-pantothenate + ATP = (R)-4'-phosphopantothenate + ADP + H(+) [RHEA:16373]
Step 3 of 5: phosphopantothenoylcysteine decarboxylase (EC 4.1.1.36); phosphopantothenate--cysteine ligase (CTP) (EC 6.3.2.5). Genes: coaBC (RHSP_66004, N6UA66)
  N-[(R)-4-phosphopantothenoyl]-L-cysteine + H(+) = (R)-4'-phosphopantetheine + CO2 [RHEA:16793]
  (R)-4'-phosphopantothenate + L-cysteine + CTP = N-[(R)-4-phosphopantothenoyl]-L-cysteine + CMP + diphosphate + H(+) [RHEA:19397]
Step 4 of 5: pantetheine-phosphate adenylyltransferase (EC 2.7.7.3). Genes: coaD (RHSP_67527, N6UA88)
  (R)-4'-phosphopantetheine + ATP + H(+) = 3'-dephospho-CoA + diphosphate [RHEA:19801]

Pathway: coenzyme A biosynthesis (cofactor biosynthesis) in Rhizobium freirei PRF 81.
